Organism: Streptomyces zhaozhouensis. Proteins placed by automatic annotation (unreviewed entries).

Sub-pathway: L-glutamate from L-proline
Step 1 of 2: proline dehydrogenase (EC 1.5.5.2). Genes: SAMN06297387_12211 (A0A286E3D6)
  L-proline + a quinone = (S)-1-pyrroline-5-carboxylate + a quinol + H(+) [RHEA:23784]
Step 2 of 2: L-glutamate gamma-semialdehyde dehydrogenase (EC 1.2.1.88). Genes: SAMN06297387_12210 (A0A286E3F7)
  L-glutamate 5-semialdehyde + NAD(+) + H2O = L-glutamate + NADH + 2 H(+) [RHEA:30235]

Pathway: L-proline degradation into L-glutamate (amino-acid degradation) in Streptomyces zhaozhouensis.
